Multi-process regulation > G-protein-dependent signalling
Micromonas commoda, MapMan bin assignment (PLAZA 5.0)

Identifier: 27.9
Parent bin: Multi-process regulation
Child terms with annotated genes: Multi-process regulation > G-protein-dependent signalling > G-protein coupled receptor (GPCR) (1)

Multi-process regulation > G-protein-dependent signalling > G-protein coupled receptor (GPCR) (1):
MCO03G156
